A KEGG organism pathway
Organism: Candidatus Southlakia epibionticum (Prokaryotes > Bacteria > Bacteria incertae sedis > Southlakia)
Genes are placed on KEGG's reference pathway by orthology. The organism may not use every step.
Only part of this genome's gene assignments is listed here.

## Reactions
  L-Glutamate => L-Glutamyl-tRNA(Glu). tRNA(Glu) + L-Glutamate + ATP <=> L-Glutamyl-tRNA(Glu) + Diphosphate + AMP (R05578, EC 6.1.1.17). Catalysed by glutamyl-tRNA synthetase: SEML1_0321.

The pathway described above: Porphyrin metabolism - Candidatus Southlakia epibionticum
KEGG pathway sepb00860
Class: Metabolism > Metabolism of cofactors and vitamins
